EMBL GEMs Neosynechococcus sphagnicola sy1 CAUP A 1101: Membrane Lipid Metabolism
Organism: Neosynechococcus sphagnicola sy1 CAUP A 1101
18 reactions and 3 genes.
The model file names no subsystems; reactions are grouped by the subsystem or pathway that their identifiers have in BiGG, VMH, KEGG or MetaCyc, so a group may be only a fragment of its pathway.

reaction | equation | compartment | EC | gene rule | PMID
Acetyl-CoA carboxylase | Acetyl-CoA + ATP + Bicarbonate → ADP + H+ + Malonyl-CoA + Phosphate | cytosol | 6.4.1.2 | - | -
Malonyl-CoA-ACP transacylase | Acyl carrier protein + Malonyl-CoA ⇌ CoA + Malonyl-[acyl-carrier protein] | cytosol | 2.3.1.86 | WP_036530220.1 | -
Beta-ketoacyl-ACP synthase | Acetyl-ACP + H+ + Malonyl-[acyl-carrier protein] → Acyl carrier protein + Acetoacetyl-ACP + CO2 | cytosol | 2.3.1.86 | WP_036530356.1 | -
Acetyl-CoA ACP transacylase | Acyl carrier protein + Acetyl-CoA ⇌ Acetyl-ACP + CoA | cytosol | 2.3.1.86 | - | -
Acyl-CoA dehydrogenase (hexadecanoyl-CoA) | FAD + Palmitoyl-CoA (n-C16:0CoA) ⇌ FADH2 + Trans-Hexadec-2-enoyl-CoA | cytosol | 1.3.99.3 | - | -
3-cis-2-trans-enoyl-CoA isomerase | Hexadecenoyl-CoA (n-C16:1CoA) ⇌ Trans-Hexadec-2-enoyl-CoA | cytosol | 5.3.3.8 | WP_036535308.1 | -
Acyl-CoA dehydrogenase (octadecanoyl-CoA) | FAD + Stearoyl-CoA (n-C18:0CoA) ⇌ FADH2 + Trans-Octadec-2-enoyl-CoA | cytosol | - | - | -
3-cis-2-trans-enoyl-CoA isomerase | Octadecenoyl-CoA (n-C18:1CoA) ⇌ Trans-Octadec-2-enoyl-CoA | cytosol | 5.3.3.8 | WP_036535308.1 | -
3-hydroxyacyl-CoA dehydrogenase (acetoacetyl-CoA) | Acetoacetyl-CoA + H+ + NADH ⇌ (S)-3-Hydroxybutanoyl-CoA + NAD+ | cytosol | 1.1.1.35 | - | -
3-hydroxyacyl-CoA dehydrogenase (acetoacetyl-CoA) | (S)-3-Hydroxybutanoyl-CoA + NAD+ → Acetoacetyl-CoA + H+ + NADH | cytosol | 1.1.1.35 | WP_036535308.1 | -
3-hydroxyacyl-CoA dehydrogenase (3-oxodecanoyl-CoA) | 3-Oxodecanoyl-CoA + H+ + NADH ⇌ (S)-3-Hydroxydecanoyl-CoA + NAD+ | cytosol | 1.1.1.35 | - | -
3-hydroxyacyl-CoA dehydrogenase (3-oxodecanoyl-CoA) | (S)-3-Hydroxydecanoyl-CoA + NAD+ → 3-Oxodecanoyl-CoA + H+ + NADH | cytosol | 1.1.1.35 | WP_036535308.1 | -
3-hydroxyacyl-CoA dehydrogenase (3-oxododecanoyl-CoA) | 3-Oxododecanoyl-CoA + H+ + NADH ⇌ (S)-3-Hydroxydodecanoyl-CoA + NAD+ | cytosol | 1.1.1.35 | - | -
3-hydroxyacyl-CoA dehydrogenase (3-oxododecanoyl-CoA) | (S)-3-Hydroxydodecanoyl-CoA + NAD+ → 3-Oxododecanoyl-CoA + H+ + NADH | cytosol | 1.1.1.35 | WP_036535308.1 | -
3-hydroxyacyl-CoA dehydrogenase (3-oxotetradecanoyl-CoA) | 3-Oxotetradecanoyl-CoA + H+ + NADH ⇌ (S)-3-Hydroxytetradecanoyl-CoA + NAD+ | cytosol | 1.1.1.35 | - | -
3-hydroxyacyl-CoA dehydrogenase (3-oxotetradecanoyl-CoA) | (S)-3-Hydroxytetradecanoyl-CoA + NAD+ → 3-Oxotetradecanoyl-CoA + H+ + NADH | cytosol | 1.1.1.35 | WP_036535308.1 | -
3-hydroxyacyl-CoA dehydrogenase (3-oxooctadecanoyl-CoA), peroxisomal | 3-Oxooctadecanoyl-CoA + H+ + NADH ⇌ (S)-3-Hydroxyoctadecanoyl-CoA + NAD+ | cytosol | 1.1.1.35 | - | -
3-hydroxyacyl-CoA dehydrogenase (3-oxooctadecanoyl-CoA) | (S)-3-Hydroxyoctadecanoyl-CoA + NAD+ → 3-Oxooctadecanoyl-CoA + H+ + NADH | cytosol | 1.1.1.35 | WP_036535308.1 | -